EMBL GEMs Rhodopirellula sallentina SM41: Valine, leucine, and isoleucine metabolism
Organism: Rhodopirellula sallentina SM41
16 reactions and 12 genes.
The model file names no subsystems; reactions are grouped by the subsystem or pathway that their identifiers have in BiGG, VMH, KEGG or MetaCyc, so a group may be only a fragment of its pathway.

1. Acetolactate synthase, EC 2.2.1.6
   H+ + 2 Pyruvate → (S)-2-Acetolactate + CO2  (cytosol)

2. Ketol-acid reductoisomerase (2,3-dihydroxy-3-methylbutanoate), EC 1.1.1.86
   (R)-2,3-Dihydroxy-3-methylbutanoate + Nicotinamide adenine dinucleotide phosphate ⇌ (S)-2-Acetolactate + H+ + Nicotinamide adenine dinucleotide phosphate - reduced  (cytosol)
   Genes: WP_008687005.1

3. Dihydroxy-acid dehydratase (2,3-dihydroxy-3-methylbutanoate), EC 4.2.1.9
   (R)-2,3-Dihydroxy-3-methylbutanoate → 3-Methyl-2-oxobutanoate + H2O  (cytosol)
   Genes: WP_008680372.1 or WP_008684637.1

4. 2-isopropylmalate synthase, EC 2.3.3.13
   3-Methyl-2-oxobutanoate + Acetyl-CoA + H2O → 3-Carboxy-3-hydroxy-4-methylpentanoate + Coenzyme A + H+  (cytosol)
   Genes: WP_008687018.1 or WP_044303193.1

5. 2-isopropylmalate hydratase, EC 4.2.1.33
   2-Isopropylmaleate + H2O ⇌ 3-Carboxy-3-hydroxy-4-methylpentanoate  (cytosol)
   Genes: WP_008683576.1 or (WP_008683574.1 and WP_008683576.1)

6. Valine transaminase, EC 2.6.1.6
   2-Oxoglutarate + L-Valine ⇌ 3-Methyl-2-oxobutanoate + L-Glutamate  (cytosol)
   Genes: WP_008675593.1 or WP_008686571.1

7. Isoleucine transaminase, EC 2.6.1.42
   2-Oxoglutarate + L-Isoleucine ⇌ (S)-3-Methyl-2-oxopentanoate + L-Glutamate  (cytosol)
   Genes: WP_008675593.1 or WP_008686571.1

8. Leucine transaminase, EC 2.6.1.67
   2-Oxoglutarate + L-Leucine ⇌ 4-Methyl-2-oxopentanoate + L-Glutamate  (cytosol)
   Genes: WP_008686571.1

9. Leucine transaminase (irreversible), EC 2.6.1.67
   4-Methyl-2-oxopentanoate + L-Glutamate → 2-Oxoglutarate + L-Leucine  (cytosol)
   Genes: WP_008675593.1

10. 3-isopropylmalate dehydrogenase, EC 1.1.1.85
   3-Carboxy-2-hydroxy-4-methylpentanoate + Nicotinamide adenine dinucleotide → 3-Carboxy-4-methyl-2-oxopentanoate + H+ + Nicotinamide adenine dinucleotide - reduced  (cytosol)
   Genes: WP_008680895.1 or WP_008687719.1

11. 2-Oxo-4-methyl-3-carboxypentanoate decarboxylation, EC 1.1.1.85
   3-Carboxy-4-methyl-2-oxopentanoate + H+ → 4-Methyl-2-oxopentanoate + CO2  (cytosol)
   Genes: WP_008687719.1 (can also be spontaneous)

12. 3-isopropylmalate dehydratase, EC 4.2.1.33
   3-Carboxy-2-hydroxy-4-methylpentanoate ⇌ 2-Isopropylmaleate + H2O  (cytosol)
   Genes: WP_008683576.1 or (WP_008683574.1 and WP_008683576.1)

13. L-threonine deaminase, EC 4.3.1.19
   L-Threonine → 2-Oxobutanoate + Ammonium  (cytosol)
   Genes: WP_008682350.1

14. 2-aceto-2-hydroxybutanoate synthase, EC 2.2.1.6
   2-Oxobutanoate + H+ + Pyruvate → (S)-2-Aceto-2-hydroxybutanoate + CO2  (cytosol)

15. Ketol-acid reductoisomerase (2-Acetolactate), EC 1.1.1.86
   (S)-2-Aceto-2-hydroxybutanoate + H+ + Nicotinamide adenine dinucleotide phosphate - reduced ⇌ (R)-2,3-Dihydroxy-3-methylpentanoate + Nicotinamide adenine dinucleotide phosphate  (cytosol)
   Genes: WP_008687005.1

16. Dihydroxy-acid dehydratase (2,3-dihydroxy-3-methylpentanoate), EC 4.2.1.9
   (R)-2,3-Dihydroxy-3-methylpentanoate → (S)-3-Methyl-2-oxopentanoate + H2O  (cytosol)
   Genes: WP_008680372.1 or WP_008684637.1